S-adenosyl-L-methionine biosynthesis

Organism: Arabidopsis thaliana Ler
Source: LerCyc enzyme list, placed on PMN pathways by enzyme name (computationally predicted pathway/genome database)

Reactions in order:
1. ATP + L-methionine + H2O => S-adenosyl-L-methionine + phosphate + diphosphate (EC 2.5.1.6; S-ADENMETSYN-RXN)
   enzyme: methionine adenosyltransferase, encoded by GENE-AXX17_AT1G01660, GENE-AXX17_AT4G02310, GENE-AXX17_AT3G18350, GENE-AXX17_AT2G33610

Genes (4): GENE-AXX17_AT1G01660, GENE-AXX17_AT4G02310, GENE-AXX17_AT3G18350, GENE-AXX17_AT2G33610

Identifier: SAM-PWY
Synonyms: S-adenosylmethionine biosynthesis
Pathway class: S-adenosyl-L-methionine Biosynthesis
Part of: L-methionine salvage cycle I (bacteria and plants); L-methionine salvage cycle II (plants)
Linked pathways: L-methionine -> L-methionine biosynthesis I
Evidence in the reference record: experimental

Summary (from the reference record of this pathway):
The biosynthesis of S-adenosylmethionine (SAM), an important methyl donor, is from methionine. The condensation of methionine and ATP results in a positively charged and thus active sulfonium ion in SAM, and consequently the bounded methyl group can be easily transferred to methyl acceptors.
